UDP-alpha-D-xylose biosynthesis in Darwinula stevensoni

Class: Nucleotide-sugar biosynthesis. Proteins placed by automatic annotation (unreviewed entries).

Sub-pathway: UDP-alpha-D-xylose from UDP-alpha-D-glucuronate
Step 1 of 1: UDP-glucuronate decarboxylase (EC 4.1.1.35). Genes: DSTB1V02_LOCUS6577 (A0A7R8XBC6), DSTB1V02_LOCUS6330 (A0A7R8XI57), DSTB1V02_LOCUS8604 (A0A7R9A844)
  UDP-alpha-D-glucuronate + H(+) = UDP-alpha-D-xylose + CO2 [RHEA:23916]

Not placed at a step:
Other members. Genes: DSTB1V02_LOCUS13276 (A0A7R9AG85), DSTB1V02_LOCUS14714 (A0A7R9FUD7)
